Tomato (AsaLap/PlantGEMs): Benzoate degradation via CoA ligation
Organism: Solanum lycopersicum
8 reactions and 21 genes.

1. acetyl-CoA C-acyltransferase, putative / 3-ketoacyl-CoA thiolase, putative (R00238_c), EC 2.3.1.16, 2.3.1.9
   2 Acetyl-CoA <=> Acetoacetyl-CoA + CoA_c  (cytosol)
   Genes: Solyc09g091470.3.1 or Solyc09g061840.4.1 or Solyc09g091470.3.1 or Solyc09g061840.4.1 or Solyc07g045350.4.1 or Solyc05g017760.4.1 or Solyc04g015100.3.1 or Solyc09g091470.3.1 or Solyc09g061840.4.1

2. acetyl-CoA C-acyltransferase, putative / 3-ketoacyl-CoA thiolase, putative (R00238_m), EC 2.3.1.9
   2 Acetyl-CoA <=> Acetoacetyl-CoA + CoA_m  (mitochondrion)
   Genes: Solyc07g045350.4.1 or Solyc05g017760.4.1 or Solyc04g015100.3.1

3. acetyl-CoA C-acyltransferase, putative / 3-ketoacyl-CoA thiolase, putative (R00238_p), EC 2.3.1.9
   2 Acetyl-CoA <=> Acetoacetyl-CoA + CoA  (compartment p)
   Genes: Solyc07g045350.4.1 or Solyc05g017760.4.1 or Solyc04g015100.3.1

4. acetyl-CoA C-acyltransferase, putative / 3-ketoacyl-CoA thiolase, putative (R00238_x), EC 2.3.1.9
   2 Acetyl-CoA <=> CoA_x + Acetoacetyl-CoA  (compartment x)
   Genes: Solyc07g045350.4.1 or Solyc05g017760.4.1 or Solyc04g015100.3.1

5. ketose-bisphosphate aldolase class-II family protein (R05583_c), EC 1.1.-.-
   2,6-Dihydroxycyclohexane-1-carboxyl-CoA + Acceptor => 6-Oxo-2-hydroxycyclohexane-1-carboxyl-CoA + Reduced acceptor  (cytosol)
   Genes: Solyc03g118640.3.1 or Solyc04g024590.3.1 or Solyc04g014670.3.1

6. acyl-CoA thioesterase family protein (R05593_c), EC 3.1.2.-
   6-Oxo-2-hydroxycyclohexane-1-carboxyl-CoA + H2O_c => 3-Hydroxypimeloyl-CoA  (cytosol)
   Genes: Solyc12g006930.2.1 or Solyc03g097390.3.1 or Solyc06g083380.3.1 or Solyc01g094530.4.1 or Solyc01g094550.3.1

7. nitrilase 2 (NIT2) (R05591_c), EC 3.5.5.1
   Benzonitrile + 2 H2O_c => Benzoate + NH3_c  (cytosol)
   Genes: Solyc11g068730.2.1 or Solyc11g068730.2.1

8. enoyl-CoA hydratase/isomerase family protein (R05595_c), EC 4.2.1.17
   Crotonoyl-CoA + H2O_c => 3-Hydroxybutanoyl-CoA  (cytosol)
   Genes: Solyc12g099440.3.1 or Solyc01g066620.4.1 or Solyc07g019670.4.1 or Solyc12g007170.3.1 or Solyc08g068390.3.1 or Solyc01g059830.3.1 or Solyc08g078130.4.1 or Solyc07g019670.4.1 or Solyc12g007170.3.1 or Solyc08g068390.3.1 or Solyc12g099440.3.1 or Solyc01g066620.4.1

Genes: Solyc09g091470.3.1, Solyc09g061840.4.1, Solyc07g045350.4.1, Solyc05g017760.4.1, Solyc04g015100.3.1, Solyc03g118640.3.1, Solyc04g024590.3.1, Solyc04g014670.3.1, Solyc11g068730.2.1, Solyc12g006930.2.1, Solyc03g097390.3.1, Solyc06g083380.3.1, Solyc01g094530.4.1, Solyc01g094550.3.1, Solyc12g099440.3.1, Solyc01g066620.4.1, Solyc07g019670.4.1, Solyc12g007170.3.1, Solyc08g068390.3.1, Solyc01g059830.3.1, Solyc08g078130.4.1